Carbohydrate-active enzymes of one genome, by CAZy family (locus or protein name [GenBank protein]).
Glycoside Hydrolases (GH) in 152 proteins; GlycosylTransferases (GT) in 63 proteins; Polysaccharide Lyases (PL) in 9 proteins; Carbohydrate Esterases (CE) in 15 proteins; Auxiliary Activitys (AA) in 1 proteins; Carbohydrate-Binding Modules (CBM) in 43 proteins

GH1
  N6H13_21185 [WJH27704.1]
  N6H13_24420 (AscB) [WJH28194.1]
  N6H13_23875 [WJH28102.1]
  N6H13_24425 [WJH32071.1]
  N6H13_28385 [WJH28820.1]
  N6H13_09160 (fragment) [WJH30764.1]
  N6H13_01310 [WJH29464.1]
GH2
  N6H13_29845 (fragment) [WJH29045.1]
  N6H13_05530 [WJH30164.1]
  N6H13_08690 [WJH30686.1]
  N6H13_29850 (fragment) [WJH29046.1]
  N6H13_05110 [WJH30094.1]
  N6H13_21145 [WJH27698.1]
  N6H13_02130 [WJH29604.1]
  N6H13_03915 [WJH29901.1]
GH3
  N6H13_05340 [WJH30132.1]
  N6H13_15805 [WJH26889.1]
  N6H13_03220 (NagZ) [WJH29789.1]
  N6H13_12980 [WJH31381.1]
  N6H13_29195 [WJH28940.1]
  N6H13_15740 [WJH26877.1]
  N6H13_24720 [WJH28246.1]
  N6H13_15025 (fragment) [WJH31707.1]
  N6H13_12290 [WJH31260.1]
  N6H13_26885 (NagZ) [WJH28587.1]
  N6H13_15020 (fragment) [WJH31706.1]
  N6H13_29245 [WJH28949.1]
GH3+CBM6
  N6H13_18820 [WJH27339.1]
GH4
  N6H13_11600 [WJH31141.1]
  N6H13_15665 [WJH31778.1]
  N6H13_29390 [WJH28973.1]
GH5
  N6H13_29425 [WJH28980.1]
  N6H13_02970 [WJH29752.1]
GH5+CBM13
  N6H13_29625 (fragment) [WJH32137.1]
GH5+CBM46
  N6H13_17610 [WJH27155.1]
  N6H13_02915 [WJH29744.1]
GH11
  N6H13_29650 [WJH29011.1]
GH13
  N6H13_03580 (TreC) [WJH29849.1]
  N6H13_30435 [WJH29143.1]
  N6H13_23755 (fragment) [WJH28079.1]
  N6H13_03595 [WJH31804.1]
GH13+CBM20
  N6H13_12045 [WJH31219.1]
GH16
  N6H13_00430 [WJH32153.1]
  N6H13_29660 [WJH29013.1]
GH18
  N6H13_02245 [WJH29624.1]
  N6H13_17790 (fragment) [WJH27182.1]
  N6H13_26475 [WJH28523.1]
  N6H13_03975 [WJH29912.1]
  N6H13_17795 [WJH27183.1]
GH20
  N6H13_24715 (fragment) [WJH28245.1]
GH23
  N6H13_25375 [WJH28348.1]
  N6H13_06370 [WJH30299.1]
GH24
  N6H13_26080 [WJH28464.1]
GH25
  N6H13_10370 [WJH30942.1]
GH26
  N6H13_07770 [WJH30527.1]
GH27
  N6H13_05690 [WJH31833.1]
  N6H13_30910 [WJH29223.1]
GH28
  N6H13_14785 [WJH31668.1]
GH29
  N6H13_02590 [WJH29686.1]
  N6H13_15765 [WJH26882.1]
  N6H13_26455 [WJH32093.1]
  N6H13_15785 [WJH26885.1]
GH30
  N6H13_02625 (fragment) [WJH29693.1]
  N6H13_12275 (fragment) [WJH31258.1]
  N6H13_02620 (fragment) [WJH29692.1]
  N6H13_12280 (fragment) [WJH31259.1]
  N6H13_24265 [WJH28168.1]
GH32
  N6H13_09215 [WJH30772.1]
  N6H13_02940 [WJH29748.1]
GH35
  N6H13_24270 [WJH28169.1]
  N6H13_01730 [WJH29538.1]
GH36
  N6H13_05650 (fragment) [WJH30185.1]
  N6H13_05655 (fragment) [WJH30186.1]
GH38
  N6H13_01830 [WJH29555.1]
  N6H13_22255 [WJH27865.1]
  N6H13_22240 [WJH27862.1]
GH39
  N6H13_29225 [WJH28945.1]
GH42
  N6H13_03905 [WJH29899.1]
  N6H13_05395 [WJH31829.1]
  N6H13_05160 [WJH30101.1]
GH43
  N6H13_30590 [WJH29170.1]
  N6H13_29535 [WJH28995.1]
  N6H13_02705 [WJH29707.1]
  N6H13_13145 [WJH31405.1]
  N6H13_00555 [WJH29335.1]
GH43+CBM91
  N6H13_01620 [WJH29518.1]
  N6H13_29540 [WJH28996.1]
  N6H13_30615 [WJH29173.1]
GH51
  N6H13_16365 [WJH26964.1]
  N6H13_10745 [WJH31003.1]
GH52
  N6H13_00890 [WJH29393.1]
GH53
  N6H13_05400 [WJH30142.1]
  N6H13_22130 [WJH27845.1]
GH67
  N6H13_00885 [WJH29392.1]
GH74
  N6H13_10165 (fragment) [WJH30908.1]
  N6H13_10170 (fragment) [WJH30909.1]
GH76
  N6H13_01850 [WJH29559.1]
GH78
  N6H13_28350 [WJH28814.1]
  N6H13_29860 [WJH29048.1]
  N6H13_29840 [WJH29044.1]
GH85
  N6H13_22205 [WJH27859.1]
GH88
  N6H13_15880 [WJH26898.1]
  N6H13_08655 [WJH30680.1]
  N6H13_00765 [WJH29370.1]
  N6H13_14960 [WJH31696.1]
GH94
  N6H13_12575 [WJH31307.1]
  N6H13_19150 [WJH27396.1]
GH95
  N6H13_05660 [WJH30187.1]
  N6H13_05645 [WJH30184.1]
  N6H13_21180 (fragment) [WJH27703.1]
  N6H13_30725 [WJH29189.1]
  N6H13_21175 (fragment) [WJH27702.1]
GH105
  N6H13_23735 (fragment) [WJH28075.1]
  N6H13_22830 [WJH27952.1]
  N6H13_15550 [WJH31759.1]
  N6H13_02050 [WJH31785.1]
  N6H13_01420 [WJH29482.1]
  N6H13_12640 [WJH31319.1]
GH106
  N6H13_22800 (fragment) [WJH27946.1]
  N6H13_22805 (fragment) [WJH27947.1]
GH110
  N6H13_05665 [WJH30188.1]
GH112
  N6H13_12635 (GnpA) [WJH31917.1]
GH113
  N6H13_18150 [WJH31983.1]
GH125
  N6H13_22245 [WJH27863.1]
  N6H13_10950 [WJH31041.1]
GH126
  N6H13_17755 [WJH27177.1]
GH127
  N6H13_29920 [WJH29059.1]
GH130
  N6H13_18115 [WJH27239.1]
  N6H13_18140 [WJH27243.1]
GH140
  N6H13_29795 [WJH29035.1]
GH146
  N6H13_12115 (fragment) [WJH31232.1]
  N6H13_12120 (fragment) [WJH31233.1]
  N6H13_12110 (fragment) [WJH31231.1]
GH154
  N6H13_29290 [WJH28957.1]
GH159
  N6H13_03745 [WJH29873.1]
GH171
  N6H13_15030 (fragment) [WJH31708.1]
GH173+CBMnc+CBMnc+CBMnc
  N6H13_29790 [WJH29034.1]
GHnc
  N6H13_00215 [WJH29274.1]
  N6H13_03790 [WJH29881.1]
  N6H13_11895 (fragment) [WJH31193.1]
GT1
  N6H13_10225 (fragment) [WJH31886.1]
  N6H13_10235 (fragment) [WJH30921.1]
GT2
  N6H13_15910 (fragment) [WJH26904.1]
  N6H13_18395 [WJH27282.1]
  N6H13_08830 (fragment) [WJH30711.1]
  N6H13_21335 [WJH27728.1]
  N6H13_22415 [WJH27889.1]
  N6H13_18400 [WJH27283.1]
  N6H13_19760 [WJH27493.1]
  N6H13_10200 [WJH30915.1]
  N6H13_08825 (fragment) [WJH30710.1]
  N6H13_20115 (fragment) [WJH32012.1]
  N6H13_12495 (fragment) [WJH31292.1]
  N6H13_21285 (fragment) [WJH27723.1]
  N6H13_07315 [WJH30446.1]
  N6H13_19770 [WJH27495.1]
  N6H13_17390 [WJH27121.1]
  N6H13_22430 [WJH27892.1]
  N6H13_08820 (fragment) [WJH30709.1]
  N6H13_22450 [WJH27895.1]
  N6H13_22680 [WJH27930.1]
  N6H13_08220 [WJH30602.1]
  N6H13_21280 (fragment) [WJH27722.1]
  N6H13_12490 (fragment) [WJH31291.1]
  N6H13_18410 (fragment) [WJH31991.1]
  N6H13_20085 [WJH27542.1]
  N6H13_02475 [WJH29664.1]
  N6H13_10215 [WJH30918.1]
  N6H13_19355 [WJH27425.1]
  N6H13_22685 [WJH27931.1]
  N6H13_22425 (fragment) [WJH27891.1]
  N6H13_20120 [WJH27546.1]
  N6H13_18435 [WJH27288.1]
  N6H13_19750 (fragment) [WJH27491.1]
  N6H13_02520 (fragment) [WJH29673.1]
GT4
  N6H13_22690 [WJH27932.1]
  N6H13_20050 [WJH27536.1]
  N6H13_10220 (fragment) [WJH30919.1]
  N6H13_18160 [WJH27246.1]
  N6H13_05730 [WJH30197.1]
  N6H13_18430 (fragment) [WJH27287.1]
  N6H13_21350 (fragment) [WJH27731.1]
  N6H13_27760 (BshA) [WJH28721.1]
  N6H13_22655 (fragment) [WJH27925.1]
  N6H13_23785 [WJH28085.1]
  N6H13_20045 (fragment) [WJH27535.1]
  N6H13_20015 [WJH27529.1]
  N6H13_07980 [WJH30563.1]
GT4+GT2
  N6H13_21355 (fragment) [WJH27732.1]
GT5
  N6H13_28930 (GlgA) [WJH28898.1]
GT26
  N6H13_19575 [WJH27460.1]
GT28
  N6H13_25555 (MurG) [WJH28375.1]
  N6H13_10300 [WJH30931.1]
  N6H13_07325 [WJH30448.1]
GT35
  N6H13_03610 [WJH29852.1]
GT51
  N6H13_28590 [WJH28851.1]
  N6H13_26355 [WJH28506.1]
  N6H13_08930 (fragment) [WJH30727.1]
GT119
  N6H13_19405 [WJH32005.1]
  N6H13_25550 (SpovE) [WJH28374.1]
GTnc
  N6H13_29485 [WJH28989.1]
  N6H13_10205 (fragment) [WJH30916.1]
PL3
  N6H13_12375 [WJH31273.1]
PL9
  N6H13_24590 [WJH28225.1]
  N6H13_26740 [WJH32098.1]
PL10
  N6H13_19095 (PelA) [WJH27387.1]
PL11
  N6H13_07720 (fragment) [WJH30518.1]
  N6H13_14280 [WJH31934.1]
  N6H13_07725 (fragment) [WJH31858.1]
PL33
  N6H13_14965 [WJH31697.1]
PL42
  N6H13_02480 [WJH29665.1]
CE2
  N6H13_17450 [WJH27131.1]
CE4
  N6H13_27435 [WJH28669.1]
  N6H13_23545 (fragment) [WJH28048.1]
  N6H13_23550 (fragment) [WJH28049.1]
  N6H13_13180 [WJH31411.1]
  N6H13_28965 [WJH28905.1]
  N6H13_06735 (PdaA) [WJH30358.1]
  N6H13_03400 [WJH29817.1]
  N6H13_24775 [WJH28254.1]
CE8
  N6H13_17780 [WJH27181.1]
CE9
  N6H13_24710 [WJH28244.1]
CE11
  N6H13_11430 (LpxC) [WJH31112.1]
CE12
  N6H13_13300 [WJH31926.1]
CE12+CE12
  N6H13_30365 (fragment) [WJH32143.1]
CE14
  N6H13_27755 (Bshb1) [WJH28720.1]
AA10+CBM12
  N6H13_00220 [WJH29275.1]
CBM4+CBM4
  N6H13_29705 [WJH29022.1]
CBM12
  N6H13_17800 [WJH27184.1]
CBM13
  N6H13_29630 (fragment) [WJH32138.1]
CBM13+GH43
  N6H13_11560 [WJH31903.1]
CBM22+CBM22+CBM22+GH10+CBM9
  N6H13_12790 [WJH31346.1]
CBM32
  N6H13_00745 [WJH29367.1]
CBM32+CBM32
  N6H13_00380 (fragment) [WJH29302.1]
CBM32+GH53+CBM47
  N6H13_28115 [WJH28778.1]
CBM32+GH87
  N6H13_00385 (fragment) [WJH29303.1]
CBM34+GH13
  N6H13_14390 [WJH31605.1]
  N6H13_28940 [WJH28900.1]
CBM35
  N6H13_30625 (fragment) [WJH32147.1]
CBM35+GH36
  N6H13_05635 [WJH30182.1]
CBM42
  N6H13_17470 [WJH31975.1]
CBM48+GH13
  N6H13_23760 (PulA) [WJH28080.1]
  N6H13_23750 (PulA) (fragment) [WJH28078.1]
CBM50
  N6H13_10440 [WJH30954.1]
  N6H13_17145 [WJH27079.1]
  N6H13_28635 [WJH28855.1]
  N6H13_28960 [WJH28904.1]
  N6H13_06125 [WJH30258.1]
  N6H13_02230 [WJH29621.1]
  N6H13_10515 [WJH31888.1]
CBM50+CBM50
  N6H13_23220 [WJH28007.1]
CBM54+GH16+CBM4+CBM4+CBM6
  N6H13_29700 (fragment) [WJH29021.1]
CBM66+GH43
  N6H13_03075 [WJH29765.1]
CBM67+GH78
  N6H13_00175 [WJH29267.1]
CBM91
  N6H13_29525 (fragment) [WJH32135.1]
CBMnc
  N6H13_26460 [WJH28520.1]

Together, these records describe Paenibacillus sp. CC-CFT742.